Thiamine diphosphate biosynthesis in Rhodoferax sediminis

Class: Cofactor biosynthesis. Proteins placed by automatic annotation (unreviewed entries).

Sub-pathway: thiamine phosphate from 4-amino-2-methyl-5-diphosphomethylpyrimidine and 4-methyl-5-(2-phosphoethyl)-thiazole
Step 1 of 1: thiamine phosphate synthase (EC 2.5.1.3). Genes: EUB48_09915 (A0A515DAY4)
  2-[(2R,5Z)-2-carboxy-4-methylthiazol-5(2H)-ylidene]ethyl phosphate + 4-amino-2-methyl-5-(diphosphooxymethyl)pyrimidine + 2 H(+) = thiamine phosphate + CO2 + diphosphate [RHEA:47844]
  4-methyl-5-(2-phosphooxyethyl)-thiazole + 4-amino-2-methyl-5-(diphosphooxymethyl)pyrimidine + H(+) = thiamine phosphate + diphosphate [RHEA:22328]
  2-(2-carboxy-4-methylthiazol-5-yl)ethyl phosphate + 4-amino-2-methyl-5-(diphosphooxymethyl)pyrimidine + 2 H(+) = thiamine phosphate + CO2 + diphosphate [RHEA:47848]

Sub-pathway: thiamine diphosphate from thiamine phosphate
Step 1 of 1: thiamine-phosphate kinase (EC 2.7.4.16). Genes: thiL (EUB48_01350, A0A515D6P8)
  thiamine phosphate + ATP = thiamine diphosphate + ADP [RHEA:15913]

Not placed at a step:
Member: phosphomethylpyrimidine synthase (EC 4.1.99.17). Genes: thiC (EUB48_02010, A0A515D708)
  5-amino-1-(5-phospho-beta-D-ribosyl)imidazole + S-adenosyl-L-methionine = 4-amino-2-methyl-5-(phosphooxymethyl)pyrimidine + CO + 5'-deoxyadenosine + formate + L-methionine + 3 H(+) [RHEA:24840]
Member: thiazole synthase (EC 2.8.1.10). Genes: thiG (EUB48_09920, A0A515DAX5)
  [ThiS sulfur-carrier protein]-C-terminal-Gly-aminoethanethioate + 2-iminoacetate + 1-deoxy-D-xylulose 5-phosphate = [ThiS sulfur-carrier protein]-C-terminal Gly-Gly + 2-[(2R,5Z)-2-carboxy-4-methylthiazol-5(2H)-ylidene]ethyl phosphate + 2 H2O + H(+) [RHEA:26297]
Other members. Genes: thiD (EUB48_09935, A0A515DAY7), EUB48_18060 (A0A515DEY4)
